Glycogen biosynthesis in Paenibacillus endophyticus

Class: Glycan biosynthesis. Proteins placed by automatic annotation (unreviewed entries).

Member: glucose-1-phosphate adenylyltransferase (EC 2.7.7.27). Genes: glgC (FHS16_001129, A0A7W5C4R7)
  alpha-D-glucose 1-phosphate + ATP + H(+) = ADP-alpha-D-glucose + diphosphate [RHEA:12120]
Member: starch synthase (EC 2.4.1.21). Genes: glgA (FHS16_001127, A0A7W5C6N1)
  [(1->4)-alpha-D-glucosyl](n) + ADP-alpha-D-glucose = [(1->4)-alpha-D-glucosyl](n+1) + ADP + H(+) [RHEA:18189]
Other members. Genes: glgB (FHS16_001130, A0A7W5C552)
